Pathway: Taurine and hypotaurine metabolism - Procambarus clarkii (red swamp crayfish)
KEGG pathway pcla00430
Organism: Procambarus clarkii (red swamp crayfish) (Eukaryotes > Animals > other Arthropods > Crustaceans)
Derived from the reference map by orthology, which does not show that the pathway is active here.
Class: Metabolism > Metabolism of other amino acids

## Reactions
L-Cysteate => Taurine. L-Cysteate <=> Taurine + CO2 (R01682, EC 4.1.1.15). Catalysed by glutamate decarboxylase: Gad1 (123771332).
Taurine => 5-L-Glutamyl-taurine. (5-L-Glutamyl)-peptide + Taurine <=> Peptide + 5-L-Glutamyl-taurine (R01687, EC 2.3.2.2). Catalysed by gamma-glutamyltranspeptidase / glutathione hydrolase: 123763961; gamma-glutamyltranspeptidase / glutathione hydrolase / leukotriene-C4 hydrolase: 123761036, 123761037.
Taurine => Taurocholate. Choloyl-CoA + Taurine <=> CoA + Taurocholate (R03720, EC 2.3.1.65). Catalysed by bile acid-CoA:amino acid N-acyltransferase: 123754342.
3-Sulfino-L-alanine => Hypotaurine. 3-Sulfino-L-alanine <=> Hypotaurine + CO2 (R02466, EC 4.1.1.15). Catalysed by glutamate decarboxylase: Gad1.
Cysteamine => Hypotaurine. Cysteamine + Oxygen <=> Hypotaurine (R02467, EC 1.13.11.19). Catalysed by cysteamine dioxygenase: 123759462.
